# Caprolactam degradation - Geobacillus zalihae
KEGG pathway gza00930
Organism: Geobacillus zalihae (Prokaryotes > Bacteria > Bacilli > Geobacillus)
Derived from the reference map by orthology, which does not show that the pathway is active here.
Class: Metabolism > Xenobiotics biodegradation and metabolism

Reactions:
Adipyl-CoA => 5-Carboxy-2-pentenoyl-CoA. Adipyl-CoA + FAD <=> 5-Carboxy-2-pentenoyl-CoA + FADH2 (R06943, EC 1.3.99.-). Catalysed by acyl-CoA dehydrogenase: IC807_14530.
5-Carboxy-2-pentenoyl-CoA => (3S)-3-Hydroxyadipyl-CoA. 5-Carboxy-2-pentenoyl-CoA + H2O <=> (3S)-3-Hydroxyadipyl-CoA (R06942, EC 4.2.1.17). Catalysed by enoyl-CoA hydratase: IC807_06180.
